Novobiocin biosynthesis - Paenibacillus albus
KEGG pathway palb00401
Organism: Paenibacillus albus (Prokaryotes > Bacteria > Bacilli > Paenibacillus)
Projected from a reference pathway through KEGG orthologs, so not all of it need apply to this organism.
Class: Metabolism > Biosynthesis of other secondary metabolites

Reactions:
L-Tyrosine <=> 3-(4-Hydroxyphenyl)pyruvate. L-Tyrosine + 2-Oxoglutarate <=> 3-(4-Hydroxyphenyl)pyruvate + L-Glutamate (R00734, EC 2.6.1.9). Catalysed by histidinol-phosphate aminotransferase: EJC50_14490.
Prephenate => 3-(4-Hydroxyphenyl)pyruvate. Prephenate + NAD+ <=> 3-(4-Hydroxyphenyl)pyruvate + CO2 + NADH + H+ (R01728, EC 1.3.1.12). Catalysed by prephenate dehydrogenase: EJC50_14495.
